One subsystem of Corynebacterium-Pseudopelargi (paromita98/RECONSTRUCTION-OF-GENOME-SCALE-METABOLIC-MODEL), a genome-scale metabolic model of Corynebacterium pseudopelargi: 3 reactions.

1. UDP-N-acetyl-D-glucosamine 2-epimerase, EC 5.1.3.14
   H2O + UDP-N-acetylglucosamine → UDP + N-Acetyl-D-mannosamine  (cytosol)

2. UDP-N-acetyl-D-glucosamine 2-epimerase, EC 5.1.3.14
   UDP-N-acetylglucosamine ⇌ UDP-N-acetyl-D-mannosamine  (cytosol)

3. N-acetyl-D-mannosamine N-acetylmannosaminohydrolase, EC 5.1.3.14
   H2O + UDP-N-acetyl-D-mannosamine → UDP + N-Acetyl-D-mannosamine  (cytosol)

Subsystem: Salmonella enterica serotype O:54 O antigen biosynthesis